Ubiquinone biosynthesis in Anoxybacter fermentans

Class: Cofactor biosynthesis. Proteins placed by automatic annotation (unreviewed entries).

Other members. Genes: BBF96_13030 (A0A3Q9HRX9)
